Organism: Oryza sativa Japonica Group
Source: MapMan bin assignment (MapMan store resource 541)

Component (2):
LOC4324537 LOC4326994

MapMan bin: RNA processing > organelle machinery > pre-RNA splicing > plastidial RNA splicing > CFM-type splicing factor families > CRS2-CAF splicing factor complexes
Identifier: 16.6.1.1.1.2
Parent bin: RNA processing > organelle machinery > pre-RNA splicing > plastidial RNA splicing > CFM-type splicing factor families
Child terms with annotated genes: RNA processing > organelle machinery > pre-RNA splicing > plastidial RNA splicing > CFM-type splicing factor families > CRS2-CAF splicing factor complexes > component CAF (2)
